# Teichoic acid biosynthesis - Photobacterium gaetbulicola
KEGG pathway pgb00552
Organism: Photobacterium gaetbulicola (Prokaryotes > Bacteria > other Gammaproteobacteria > Photobacterium)
Derived from the reference map by orthology, which does not show that the pathway is active here.
Class: Metabolism > Glycan biosynthesis and metabolism

Teichoic acids (TAs) are a class of cell surface glycopolymers found in the cell wall of Gram-positive bacteria. They are anionic polymers consisting of glycerol phosphate (GroP) or ribitol phosphate (RboP) repeat units linked by phosphodiester bonds. There are two types of teichoic acids: wall teichoic acid (WTA), which is attached to peptidoglycan by a disaccharide linkage unit, and lipoteichoic acid (LTA), which is attached to the plasma membrane by the Glc-DAG anchor. The repat units of both WTA and LTA may further be modified by glycosyl residues and/or D-alanine esters, generating structural variations.

Reactions
  di-trans,poly-cis-Undecaprenyl diphosphate => di-trans,poly-cis-Undecaprenyl phosphate. di-trans,poly-cis-Undecaprenyl diphosphate + H2O <=> di-trans,poly-cis-Undecaprenyl phosphate + Orthophosphate (R05627, EC 3.6.1.27). Catalysed by undecaprenyl-diphosphatase: H744_2c3337; undecaprenyl-diphosphatase: H744_2c3354.
  UDP-N-acetyl-D-glucosamine + di-trans,poly-cis-Undecaprenyl phosphate => N-Acetyl-alpha-D-glucosaminyl-diphospho-ditrans,octacis-undecaprenol. UDP-N-acetyl-D-glucosamine + di-trans,poly-cis-Undecaprenyl phosphate <=> N-Acetyl-alpha-D-glucosaminyl-diphospho-ditrans,octacis-undecaprenol + UMP (R12859, EC 2.7.8.33). Catalysed by UDP-GlcNAc:undecaprenyl-phosphate/decaprenyl-phosphate GlcNAc-1-phosphate transferase: H744_2c2803, H744_2c2839.
  CDP-glycerol + 4-O-[(2R)-1-Glycerophospho]-N-acetyl-beta-D-mannosaminyl-(1->4)-N-acetyl-alpha-D-glucosaminyl-diphospho-ditrans,octacis-undecaprenol => PolyGroP-WTA. n CDP-glycerol + 4-O-[(2R)-1-Glycerophospho]-N-acetyl-beta-D-mannosaminyl-(1->4)-N-acetyl-alpha-D-glucosaminyl-diphospho-ditrans,octacis-undecaprenol <=> n CMP + PolyGroP-WTA (R12861, EC 2.7.8.12). Catalysed by CDP-glycerol glycerophosphotransferase: H744_2c2868.
  CDP-glycerol + 4-O-[(2R)-1-Glycerophospho]-N-acetyl-beta-D-mannosaminyl-(1->4)-N-acetyl-alpha-D-glucosaminyl-diphospho-ditrans,octacis-undecaprenol => (GlcNAc)1 (Gro)2 (ManNAc)1 (P)2 (PP-Und)1. CDP-glycerol + 4-O-[(2R)-1-Glycerophospho]-N-acetyl-beta-D-mannosaminyl-(1->4)-N-acetyl-alpha-D-glucosaminyl-diphospho-ditrans,octacis-undecaprenol <=> CMP + G13172 (R12868, EC 2.7.8.45). Catalysed by teichoic acid glycerol-phosphate transferase: H744_2c2863, H744_2c2866.
  UDP-N-acetyl-alpha-D-glucosamine => UDP-2-acetamido-4-dehydro-2,6-dideoxyglucose. UDP-N-acetyl-alpha-D-glucosamine <=> UDP-2-acetamido-4-dehydro-2,6-dideoxyglucose + H2O (R10266, EC 4.2.1.135). Catalysed by UDP-N-acetylglucosamine 4,6-dehydratase: H744_2c2861.
